MapMan bin: Protein modification > methylation > type-I arginine N-methyltransferase (PRMT10)
Species: Cenchrus purpureus
Database: MapMan bin assignment (PLAZA 5.0)
Identifier: 18.10.2
Parent bin: Protein modification > methylation

Genes assigned to this bin (2):
- GWHGAORA017433
- GWHGAORA053686
